Pathway: Pentose phosphate pathway - Mycobacterium canettii CIPT 140070017
KEGG pathway mcz00030
Organism: Mycobacterium canettii CIPT 140070017 (Prokaryotes > Bacteria > Actinomycetota > Mycobacterium)
Projected from a reference pathway through KEGG orthologs, so not all of it need apply to this organism.
Class: Metabolism > Carbohydrate metabolism

The pentose phosphate pathway is a process of glucose turnover that produces NADPH as reducing equivalents and pentoses as essential parts of nucleotides. There are two different phases in the pathway. One is irreversible oxidative phase in which glucose-6P is converted to ribulose-5P by oxidative decarboxylation, and NADPH is generated. The other is reversible non-oxidative phase in which phosphorylated sugars are interconverted to generate xylulose-5P, ribulose-5P, and ribose-5P. Phosphoribosyl pyrophosphate (PRPP) formed from ribose-5P is an activated compound used in the biosynthesis of histidine and purine/pyrimidine nucleotides. This pathway map also shows the Entner-Doudoroff pathway where 6-P-gluconate is dehydrated and then cleaved into pyruvate and glyceraldehyde-3P.

## Pentose phosphate pathway (Pentose phosphate cycle) (module M00004, complete in this genome)
1) beta-D-Glucose 6-phosphate => D-Glucono-1,5-lactone 6-phosphate. beta-D-Glucose 6-phosphate + NADP+ <=> D-Glucono-1,5-lactone 6-phosphate + NADPH + H+ (R02736, EC 1.1.1.363, 1.1.1.49). Catalysed by glucose-6-phosphate 1-dehydrogenase: zwf (BN45_30169), zwf (BN45_30539). Alternatively: beta-D-Glucose 6-phosphate + NAD+ <=> D-Glucono-1,5-lactone 6-phosphate + NADH + H+ (R10907, EC 1.1.1.363). Catalysed by glucose-6-phosphate 1-dehydrogenase: zwf.
2) D-Glucono-1,5-lactone 6-phosphate => 6-Phospho-D-gluconate. D-Glucono-1,5-lactone 6-phosphate + H2O <=> 6-Phospho-D-gluconate (R02035, EC 3.1.1.31). Catalysed by 6-phosphogluconolactonase: devB (BN45_30537).
3) 6-Phospho-D-gluconate => D-Ribulose 5-phosphate. 6-Phospho-D-gluconate + NADP+ <=> D-Ribulose 5-phosphate + CO2 + NADPH + H+ (R01528, EC 1.1.1.44). Catalysed by 6-phosphogluconate dehydrogenase: gnd (BN45_30170), gnd (BN45_50108). Alternatively: 6-Phospho-D-gluconate + NAD+ <=> D-Ribulose 5-phosphate + CO2 + NADH + H+ (R10221, EC 1.1.1.343). Catalysed by 6-phosphogluconate dehydrogenase: gnd.
4) D-Ribulose 5-phosphate <=> D-Xylulose 5-phosphate (R01529, EC 5.1.3.1). Catalysed by ribulose-phosphate 3-epimerase: rpe (BN45_30500).
5) From the product of step 3: D-Ribulose 5-phosphate <=> D-Ribose 5-phosphate. D-Ribose 5-phosphate <=> D-Ribulose 5-phosphate (R01056, EC 5.3.1.6). Catalysed by ribose 5-phosphate isomerase B: rpiB (BN45_50848).
6) D-Ribose 5-phosphate + D-Xylulose 5-phosphate <=> Sedoheptulose 7-phosphate + D-Glyceraldehyde 3-phosphate. Sedoheptulose 7-phosphate + D-Glyceraldehyde 3-phosphate <=> D-Ribose 5-phosphate + D-Xylulose 5-phosphate (R01641, EC 2.2.1.1). Catalysed by transketolase: tkt (BN45_30541).
7) Sedoheptulose 7-phosphate + D-Glyceraldehyde 3-phosphate <=> D-Erythrose 4-phosphate + D-Fructose 6-phosphate (R08575, EC 2.2.1.2). Catalysed by transaldolase: tal (BN45_30540).
8) D-Erythrose 4-phosphate + D-Xylulose 5-phosphate <=> D-Fructose 6-phosphate + D-Glyceraldehyde 3-phosphate. D-Fructose 6-phosphate + D-Glyceraldehyde 3-phosphate <=> D-Erythrose 4-phosphate + D-Xylulose 5-phosphate (R01067, EC 2.2.1.1). Catalysed by transketolase: tkt.
9) D-Fructose 6-phosphate <=> alpha-D-Glucose 6-phosphate. alpha-D-Glucose 6-phosphate <=> D-Fructose 6-phosphate (R13199, EC 5.3.1.9). Catalysed by glucose-6-phosphate isomerase: pgi (BN45_20251).
10) alpha-D-Glucose 6-phosphate <=> beta-D-Glucose 6-phosphate (R02739, EC 5.3.1.9). Catalysed by glucose-6-phosphate isomerase: pgi.

## Formaldehyde assimilation, ribulose monophosphate pathway (module M00345, partly present)
1) D-Ribulose 5-phosphate + Formaldehyde <=> D-arabino-Hex-3-ulose 6-phosphate. Reaction R05338. No gene is listed for this step.
2) D-arabino-Hex-3-ulose 6-phosphate <=> D-Fructose 6-phosphate. Reaction R05339. No gene is listed for this step.
3) D-Fructose 6-phosphate => D-Fructose 1,6-bisphosphate. ATP + D-Fructose 6-phosphate <=> ADP + D-Fructose 1,6-bisphosphate (R00756, EC 2.7.1.11). Catalysed by 6-phosphofructokinase 2: pfkB (BN45_50323); ATP-dependent phosphofructokinase / diphosphate-dependent phosphofructokinase: pfkA (BN45_51436).
4) D-Fructose 1,6-bisphosphate <=> D-Glyceraldehyde 3-phosphate. D-Fructose 1,6-bisphosphate <=> Glycerone phosphate + D-Glyceraldehyde 3-phosphate (R01068, EC 4.1.2.13). Catalysed by fructose-bisphosphate aldolase, class II: fba (BN45_10405).

## Further reactions
D-Ribose 5-phosphate <=> 5-Phospho-alpha-D-ribose 1-diphosphate. ATP + D-Ribose 5-phosphate <=> AMP + 5-Phospho-alpha-D-ribose 1-diphosphate (R01049, EC 2.7.6.1). Catalysed by ribose-phosphate pyrophosphokinase: prsA (BN45_30050).
D-Fructose 6-phosphate <=> D-Fructose 1,6-bisphosphate. Diphosphate + D-Fructose 6-phosphate <=> Orthophosphate + D-Fructose 1,6-bisphosphate (R00764, EC 2.7.1.90). Catalysed by ATP-dependent phosphofructokinase / diphosphate-dependent phosphofructokinase: pfkA.
D-Fructose 1,6-bisphosphate => D-Fructose 6-phosphate. D-Fructose 1,6-bisphosphate + H2O <=> D-Fructose 6-phosphate + Orthophosphate (R00762, EC 3.1.3.11). Catalysed by fructose-1,6-bisphosphatase II: BN45_30141; fructose-bisphosphatase: gpm (BN45_60239).
alpha-D-Glucose 6-phosphate <=> beta-D-Fructose 6-phosphate (R02740, EC 5.3.1.9). Catalysed by glucose-6-phosphate isomerase: pgi.
D-Ribose <=> D-Ribose 5-phosphate. ATP + D-Ribose <=> ADP + D-Ribose 5-phosphate (R01051, EC 2.7.1.15). Catalysed by ribokinase: rbsK (BN45_50815).
alpha-D-Ribose 1-phosphate <=> D-Ribose 5-phosphate (R01057, EC 5.4.2.2). Catalysed by phosphoglucomutase: pgm (BN45_60056).
2-Deoxy-D-ribose 5-phosphate <=> D-Glyceraldehyde 3-phosphate. 2-Deoxy-D-ribose 5-phosphate <=> D-Glyceraldehyde 3-phosphate + Acetaldehyde (R01066, EC 4.1.2.4). Catalysed by deoxyribose-phosphate aldolase: deoC (BN45_10527).
Deoxyribose <=> 2-Deoxy-D-ribose 5-phosphate. 2-Deoxy-D-ribose 5-phosphate + ADP <=> Deoxyribose + ATP (R02750, EC 2.7.1.15). Catalysed by ribokinase: rbsK.

## Compounds on the reference map, across all species
Pyruvate; D-Glucose; D-Fructose 6-phosphate; D-Ribose 5-phosphate; D-Glyceraldehyde 3-phosphate; 5-Phospho-alpha-D-ribose 1-diphosphate; D-Ribose; 3-Phospho-D-glycerate; D-Glucono-1,5-lactone; D-Ribulose 5-phosphate; 2-Dehydro-3-deoxy-D-gluconate; beta-D-Glucose; D-Xylulose 5-phosphate; D-Gluconic acid; D-Glycerate; D-Erythrose 4-phosphate; 6-Phospho-D-gluconate; D-Fructose 1,6-bisphosphate; D-Glyceraldehyde; alpha-D-Ribose 1-phosphate; 2-Phospho-D-glycerate; alpha-D-Glucose 6-phosphate; 2-Deoxy-D-ribose 1-phosphate; 2-Deoxy-D-ribose 5-phosphate; D-Ribose 1,5-bisphosphate; beta-D-Glucose 6-phosphate; D-Ribulose 1,5-bisphosphate; 6-Phospho-2-dehydro-D-gluconate; D-Glucono-1,5-lactone 6-phosphate; Deoxyribose; Sedoheptulose; 2-Amino-2-deoxy-D-gluconate; 2-Dehydro-3-deoxy-6-phospho-D-gluconate; Sedoheptulose 7-phosphate; D-arabino-Hex-3-ulose 6-phosphate; 2-Keto-D-gluconic acid; D-Glucosaminate-6-phosphate

## Modules complete in this genome
Pentose phosphate pathway (Pentose phosphate cycle) (M00004)
PRPP biosynthesis, ribose-5P => PRPP (M00005)
Pentose phosphate pathway, oxidative phase, glucose-6P => ribulose-5P (M00006)
Pentose phosphate pathway, non-oxidative phase, fructose-6P => ribose-5P (M00007)

## Related pathways
Glycolysis / Gluconeogenesis; Pentose and glucuronate interconversions; Galactose metabolism; Purine metabolism; Pyrimidine metabolism; Histidine metabolism; Glyoxylate and dicarboxylate metabolism; Vitamin B6 metabolism
